Pathway: Valine, leucine and isoleucine biosynthesis - Acholeplasma oculi
KEGG pathway aoc00290
Organism: Acholeplasma oculi (Prokaryotes > Bacteria > Mycoplasmatota > Acholeplasma)
Projected from a reference pathway through KEGG orthologs, so not all of it need apply to this organism.
Class: Metabolism > Amino acid metabolism

Reactions
  3-Methyl-2-oxobutanoic acid => L-Valine. L-Valine + 2-Oxoglutarate <=> 3-Methyl-2-oxobutanoic acid + L-Glutamate (R01214, EC 2.6.1.42). Catalysed by branched-chain amino acid aminotransferase: ilvE (Aocu_03400).
  (S)-3-Methyl-2-oxopentanoic acid => L-Isoleucine. L-Isoleucine + 2-Oxoglutarate <=> (S)-3-Methyl-2-oxopentanoic acid + L-Glutamate (R02199, EC 2.6.1.42). Catalysed by branched-chain amino acid aminotransferase: ilvE.
  L-Leucine <=> 4-Methyl-2-oxopentanoate. L-Leucine + 2-Oxoglutarate <=> 4-Methyl-2-oxopentanoate + L-Glutamate (R01090, EC 2.6.1.42). Catalysed by branched-chain amino acid aminotransferase: ilvE.

Compounds on the reference map, across all species
Pyruvate; Acetyl-CoA; 2-Oxobutanoate; L-Leucine; 3-Methyl-2-oxobutanoic acid; L-Valine; L-Threonine; 4-Methyl-2-oxopentanoate; L-Isoleucine; (S)-3-Methyl-2-oxopentanoic acid; 2-Methylmaleate; alpha-Isopropylmalate; (R)-2-Methylmalate; 2-Isopropylmaleate; 3-Hydroxy-3-methyl-2-oxobutanoic acid; (2S)-2-Isopropyl-3-oxosuccinate; (R)-2,3-Dihydroxy-3-methylbutanoate; (2R,3S)-3-Isopropylmalate; (S)-2-Aceto-2-hydroxybutanoate; (R)-2,3-Dihydroxy-3-methylpentanoate; (S)-2-Acetolactate; D-erythro-3-Methylmalate; (R)-3-Hydroxy-3-methyl-2-oxopentanoate

Related pathways
  Glycine, serine and threonine metabolism; Valine, leucine and isoleucine degradation; Pyruvate metabolism
